# Butanoate metabolism - Sphingosinicella wutangchuni LY54
KEGG pathway swu00650
Organism: Sphingosinicella wutangchuni LY54 (Prokaryotes > Bacteria > Alphaproteobacteria > Sphingomonas)
Genes are placed on KEGG's reference pathway by orthology. The organism may not use every step.
Only part of this genome's gene assignments is listed here.
Class: Metabolism > Carbohydrate metabolism

Reactions:
- Poly-beta-hydroxybutyrate <=> (R)-3-((R)-3-Hydroxybutanoyloxy)butanoate. Poly-beta-hydroxybutyrate + H2O <=> Poly[(R)-3-hydroxybutanoate]x + (R)-3-((R)-3-Hydroxybutanoyloxy)butanoate (R05118, EC 3.1.1.75). Catalysed by poly(3-hydroxybutyrate) depolymerase: phaZ (SH591_05460).
